Methane metabolism - Streptomyces griseoincarnatus
KEGG pathway sgro00680
Organism: Streptomyces griseoincarnatus (Prokaryotes > Bacteria > Actinomycetota > Streptomyces)
The steps and any description are KEGG's general ones. This genome's genes are matched to them by orthology.
Class: Metabolism > Energy metabolism

Serine biosynthesis, glycerate-3P => serine (module M00020, complete in this genome)
Step 1: 3-Phospho-D-glycerate => 3-Phosphonooxypyruvate. 3-Phospho-D-glycerate + NAD+ <=> 3-Phosphonooxypyruvate + NADH + H+ (R01513, EC 1.1.1.95). Catalysed by D-3-phosphoglycerate dehydrogenase / 2-oxoglutarate reductase: serA (UBV09_24055).
Step 2: 3-Phosphonooxypyruvate => O-Phospho-L-serine. O-Phospho-L-serine + 2-Oxoglutarate <=> 3-Phosphonooxypyruvate + L-Glutamate (R04173, EC 2.6.1.52). Catalysed by phosphoserine aminotransferase: serC (UBV09_14780).
Step 3: O-Phospho-L-serine => L-Serine. O-Phospho-L-serine + H2O <=> L-Serine + Orthophosphate (R00582, EC 3.1.3.3). Catalysed by phosphoserine phosphatase: serB (UBV09_07300).

F420 biosynthesis, archaea (module M00378, partly present)
Step 1: 5-Amino-6-(1-D-ribitylamino)uracil => 5-Amino-5-(4-hydroxybenzyl)-6-(D-ribitylimino)-5,6-dihydrouracil. 5-Amino-6-(1-D-ribitylamino)uracil + L-Tyrosine + S-Adenosyl-L-methionine <=> 5-Amino-5-(4-hydroxybenzyl)-6-(D-ribitylimino)-5,6-dihydrouracil + Iminoglycine + L-Methionine + 5'-Deoxyadenosine (R12161, EC 2.5.1.147). Catalysed by FO synthase: UBV09_14465.
Step 2: 5-Amino-5-(4-hydroxybenzyl)-6-(D-ribitylimino)-5,6-dihydrouracil => 7,8-Didemethyl-8-hydroxy-5-deazariboflavin. 5-Amino-5-(4-hydroxybenzyl)-6-(D-ribitylimino)-5,6-dihydrouracil + S-Adenosyl-L-methionine <=> 7,8-Didemethyl-8-hydroxy-5-deazariboflavin + Ammonia + L-Methionine + 5'-Deoxyadenosine (R12162, EC 4.3.1.32). Catalysed by FO synthase: UBV09_14465.
Step 3: New starting compound: (2S)-2-Phospholactate => (2S)-Lactyl-2-diphospho-5'-guanosine. (2S)-2-Phospholactate + GTP <=> (2S)-Lactyl-2-diphospho-5'-guanosine + Diphosphate (R09397, EC 2.7.7.68). Catalysed by 2-phospho-L-lactate/phosphoenolpyruvate guanylyltransferase: cofC (UBV09_24290).
Step 4: (2S)-Lactyl-2-diphospho-5'-guanosine + 7,8-Didemethyl-8-hydroxy-5-deazariboflavin => Coenzyme F420-0. 7,8-Didemethyl-8-hydroxy-5-deazariboflavin + (2S)-Lactyl-2-diphospho-5'-guanosine <=> Coenzyme F420-0 + GMP (R09398, EC 2.7.8.28). Catalysed by LPPG:FO 2-phospho-L-lactate transferase: cofD (UBV09_13385).
Step 5: Coenzyme F420-0 => Coenzyme F420-1. Coenzyme F420-0 + GTP + L-Glutamate <=> Coenzyme F420-1 + GDP + Orthophosphate (R09399, EC 6.3.2.31). Catalysed by dehydro coenzyme F420 reductase / coenzyme F420-0:L-glutamate ligase / coenzyme F420-1:gamma-L-glutamate ligase: UBV09_13390.
Step 6: Coenzyme F420-1 => Coenzyme F420. Coenzyme F420-1 + GTP + L-Glutamate <=> Coenzyme F420 + GDP + Orthophosphate (R09400, EC 6.3.2.34). Catalysed by dehydro coenzyme F420 reductase / coenzyme F420-0:L-glutamate ligase / coenzyme F420-1:gamma-L-glutamate ligase: UBV09_13390.

Formaldehyde assimilation, ribulose monophosphate pathway (module M00345, partly present)
Step 1: D-Ribulose 5-phosphate + Formaldehyde => D-arabino-Hex-3-ulose 6-phosphate. Reaction R05338. No gene is listed for this step.
Step 2: D-arabino-Hex-3-ulose 6-phosphate => D-Fructose 6-phosphate. Reaction R05339. No gene is listed for this step.
Step 3: D-Fructose 6-phosphate => D-Fructose 1,6-bisphosphate. ATP + D-Fructose 6-phosphate <=> ADP + D-Fructose 1,6-bisphosphate (R00756, EC 2.7.1.11). Catalysed by ATP-dependent phosphofructokinase / diphosphate-dependent phosphofructokinase: UBV09_04375, UBV09_08920, UBV09_23640.
Step 4: D-Fructose 1,6-bisphosphate <=> D-Glyceraldehyde 3-phosphate. D-Fructose 1,6-bisphosphate <=> Glycerone phosphate + D-Glyceraldehyde 3-phosphate (R01068, EC 4.1.2.13). Catalysed by fructose-bisphosphate aldolase, class II: fbaA (UBV09_17830), UBV09_32680.

Further reactions
* Glycine => L-Serine. 5,10-Methylenetetrahydrofolate + Glycine + H2O <=> Tetrahydrofolate + L-Serine (R00945, EC 2.1.2.1). Catalysed by glycine hydroxymethyltransferase: UBV09_20880, glyA (UBV09_23360), glyA (UBV09_23830).
* 2-Phospho-D-glycerate <=> Phosphoenolpyruvate. 2-Phospho-D-glycerate <=> Phosphoenolpyruvate + H2O (R00658, EC 4.2.1.11). Catalysed by enolase 1/2/3: eno (UBV09_13690).
* Phosphoenolpyruvate => Oxaloacetate. Orthophosphate + Oxaloacetate <=> H2O + Phosphoenolpyruvate + CO2 (R00345, EC 4.1.1.31). Catalysed by phosphoenolpyruvate carboxylase: ppc (UBV09_13845).
* Oxaloacetate => (S)-Malate. (S)-Malate + NAD+ <=> Oxaloacetate + NADH + H+ (R00342, EC 1.1.1.37). Catalysed by malate dehydrogenase: UBV09_20815.
* Acetate <=> Acetyl phosphate. ATP + Acetate <=> ADP + Acetyl phosphate (R00315, EC 2.7.2.1). Catalysed by acetate kinase: UBV09_23630.
* Acetyl phosphate <=> Acetyl-CoA. Acetyl-CoA + Orthophosphate <=> CoA + Acetyl phosphate (R00230, EC 2.3.1.8). Catalysed by phosphate acetyltransferase: pta (UBV09_23635).
* Acetate <=> Acetyl-CoA. ATP + Acetate + CoA <=> AMP + Diphosphate + Acetyl-CoA (R00235, EC 6.2.1.1). Catalysed by acetyl-CoA synthetase: acs (UBV09_18300), UBV09_27400.
* D-Glyceraldehyde 3-phosphate => (5-Formylfuran-3-yl)methyl phosphate. (5-Formylfuran-3-yl)methyl phosphate + Orthophosphate + 2 H2O <=> 2 D-Glyceraldehyde 3-phosphate (R10935, EC 4.2.3.153). Catalysed by (5-formylfuran-3-yl)methyl phosphate synthase: UBV09_00545.
* (2R)-O-Phospho-3-sulfolactate => (2R)-3-Sulfolactate. (2R)-O-Phospho-3-sulfolactate + H2O <=> (2R)-3-Sulfolactate + Orthophosphate (R05789, EC 3.1.3.71). Catalysed by 2-phosphosulfolactate phosphatase: UBV09_32625.
* (2R)-3-Sulfolactate => 3-Sulfopyruvate. (2R)-3-Sulfolactate + NAD+ <=> 3-Sulfopyruvate + NADH + H+ (R07136, EC 1.1.1.37). Catalysed by malate dehydrogenase: UBV09_20815.
* D-Fructose 1,6-bisphosphate => D-Fructose 6-phosphate. D-Fructose 1,6-bisphosphate + H2O <=> D-Fructose 6-phosphate + Orthophosphate (R00762, EC 3.1.3.11). Catalysed by fructose-1,6-bisphosphatase II: glpX (UBV09_21855).
* L-Serine => 5,10-Methylenetetrahydromethanopterin. L-Serine + 5,6,7,8-Tetrahydromethanopterin <=> 5,10-Methylenetetrahydromethanopterin + Glycine + H2O (R09099, EC 2.1.2.1). Catalysed by glycine hydroxymethyltransferase: UBV09_20880, glyA.
* 2-Phospho-D-glycerate <=> 3-Phospho-D-glycerate (R01518, EC 5.4.2.11). Catalysed by 2,3-bisphosphoglycerate-dependent phosphoglycerate mutase: UBV09_15305.
* Phosphoenolpyruvate => Enolpyruvoyl-2-diphospho-5'-guanosine. Phosphoenolpyruvate + GTP <=> Enolpyruvoyl-2-diphospho-5'-guanosine + Diphosphate (R12646, EC 2.7.7.105). Catalysed by 2-phospho-L-lactate/phosphoenolpyruvate guanylyltransferase: cofC.
* Enolpyruvoyl-2-diphospho-5'-guanosine + 7,8-Didemethyl-8-hydroxy-5-deazariboflavin => Dehydro coenzyme F420-0. Enolpyruvoyl-2-diphospho-5'-guanosine + 7,8-Didemethyl-8-hydroxy-5-deazariboflavin <=> GMP + Dehydro coenzyme F420-0 (R12648, EC 2.7.8.28). Catalysed by LPPG:FO 2-phospho-L-lactate transferase: cofD.
* Dehydro coenzyme F420-0 => Coenzyme F420-0. Coenzyme F420-0 + FMN <=> Dehydro coenzyme F420-0 + Reduced FMN (R12720, EC 1.3.8.17). Catalysed by dehydro coenzyme F420 reductase / coenzyme F420-0:L-glutamate ligase / coenzyme F420-1:gamma-L-glutamate ligase: UBV09_13390.
* Formate => CO2. Formate + NAD+ <=> H+ + CO2 + NADH (R00519, EC 1.17.1.9). Catalysed by formate dehydrogenase major subunit: fdhF (UBV09_01715); formate dehydrogenase subunit gamma: UBV09_06675.
* Formaldehyde => Formate. Formaldehyde + NAD+ + H2O <=> Formate + NADH + H+ (R00604, EC 1.2.1.46). Catalysed by glutathione-independent formaldehyde dehydrogenase: UBV09_08265.
* S-(Hydroxymethyl)glutathione => S-Formylglutathione. S-(Hydroxymethyl)glutathione + NAD+ <=> S-Formylglutathione + NADH + H+ (R06983, EC 1.1.1.284). Catalysed by S-(hydroxymethyl)glutathione dehydrogenase / alcohol dehydrogenase: UBV09_06805.

Modules complete in this genome
* Serine biosynthesis, glycerate-3P => serine (M00020)
